Pathway: Bacterial secretion system - Frederiksenia canicola
KEGG pathway fcl03070
Organism: Frederiksenia canicola (Prokaryotes > Bacteria > other Gammaproteobacteria > Frederiksenia)
Derived from the reference map by orthology, which does not show that the pathway is active here.
Class: Environmental Information Processing > Membrane transport

Genes
  A4G17_09330: protein-export membrane protein SecD [K03072]
  A4G17_09335: protein-export membrane protein SecF [K03074]
  A4G17_02050: preprotein translocase subunit SecE [K03073]
  A4G17_07650: preprotein translocase subunit SecG [K03075]
  A4G17_02910: preprotein translocase subunit SecY [K03076]
  A4G17_09325: preprotein translocase subunit YajC [K03210]
  A4G17_00830: membrane protein insertase YidC [K03217]
  A4G17_06185: preprotein translocase subunit SecA [K03070; EC 7.4.2.8]
  A4G17_01220: signal recognition particle-docking protein FtsY [K03110]
  A4G17_04185: protein-export chaperone SecB [K03071]
  A4G17_02080: signal recognition particle protein [K03106; EC 3.6.5.4]
  tatA (A4G17_03415): preprotein translocase subunit SecA [K03116]
  A4G17_03420: twin arginine-targeting protein translocase TatB [K03117]
  A4G17_03425: twin arginine-targeting protein translocase TatC [K03118]
  A4G17_01170: serine/threonine protein kinase [K11912; EC 2.7.11.1]
